IMP biosynthesis via de novo pathway in Moesziomyces antarcticus

Class: Purine metabolism. Proteins placed by automatic annotation (unreviewed entries).

Sub-pathway: IMP from 5-formamido-1-(5-phospho-D-ribosyl)imidazole-4-carboxamide
Step 1 of 1: IMP cyclohydrolase (EC 3.5.4.10); phosphoribosylaminoimidazolecarboxamide formyltransferase (EC 2.1.2.3). Genes: PSANT_01286 (A0A5C3FJA9)
  IMP + H2O = 5-formamido-1-(5-phospho-D-ribosyl)imidazole-4-carboxamide [RHEA:18445]
  (6R)-10-formyltetrahydrofolate + 5-amino-1-(5-phospho-beta-D-ribosyl)imidazole-4-carboxamide = 5-formamido-1-(5-phospho-D-ribosyl)imidazole-4-carboxamide + (6S)-5,6,7,8-tetrahydrofolate [RHEA:22192]

Sub-pathway: N(2)-formyl-N(1)-(5-phospho-D-ribosyl)glycinamide from N(1)-(5-phospho-D-ribosyl)glycinamide (10-formyl THF route)
Step 1 of 1: phosphoribosylglycinamide formyltransferase 1 (EC 2.1.2.2). Genes: PSANT_00413 (A0A5C3FEU3)
  N(1)-(5-phospho-beta-D-ribosyl)glycinamide + (6R)-10-formyltetrahydrofolate = N(2)-formyl-N(1)-(5-phospho-beta-D-ribosyl)glycinamide + (6S)-5,6,7,8-tetrahydrofolate + H(+) [RHEA:15053]

Sub-pathway: 5-amino-1-(5-phospho-D-ribosyl)imidazole from N(2)-formyl-N(1)-(5-phospho-D-ribosyl)glycinamide
Step 1 of 2: phosphoribosylformylglycinamidine synthase (EC 6.3.5.3). Genes: PSANT_01023 (A0A5C3FIR8)
  N(2)-formyl-N(1)-(5-phospho-beta-D-ribosyl)glycinamide + L-glutamine + ATP + H2O = 2-formamido-N(1)-(5-O-phospho-beta-D-ribosyl)acetamidine + L-glutamate + ADP + phosphate + H(+) [RHEA:17129]
Step 2 of 2: phosphoribosylformylglycinamidine cyclo-ligase (EC 6.3.3.1); phosphoribosylamine--glycine ligase (EC 6.3.4.13). Genes: PSANT_00023 (A0A5C3FDJ4)
  2-formamido-N(1)-(5-O-phospho-beta-D-ribosyl)acetamidine + ATP = 5-amino-1-(5-phospho-beta-D-ribosyl)imidazole + ADP + phosphate + H(+) [RHEA:23032]
  5-phospho-beta-D-ribosylamine + glycine + ATP = N(1)-(5-phospho-beta-D-ribosyl)glycinamide + ADP + phosphate + H(+) [RHEA:17453]

Sub-pathway: 5-amino-1-(5-phospho-D-ribosyl)imidazole-4-carboxylate from 5-amino-1-(5-phospho-D-ribosyl)imidazole (carboxylase route)
Step 1 of 1: phosphoribosylaminoimidazole carboxylase (EC 4.1.1.21). Genes: ADE2 (A0A2Z5U3G7), PSANT_01313 (A0A5C3FGZ1)
  5-amino-1-(5-phospho-D-ribosyl)imidazole-4-carboxylate + H(+) = 5-amino-1-(5-phospho-beta-D-ribosyl)imidazole + CO2 [RHEA:10792]

Sub-pathway: 5-amino-1-(5-phospho-D-ribosyl)imidazole-4-carboxamide from 5-amino-1-(5-phospho-D-ribosyl)imidazole-4-carboxylate
Step 2 of 2: adenylosuccinate lyase (EC 4.3.2.2). Genes: PAN0_007d3308 (A0A081CEJ5)
  (2S)-2-[5-amino-1-(5-phospho-beta-D-ribosyl)imidazole-4-carboxamido]succinate = 5-amino-1-(5-phospho-beta-D-ribosyl)imidazole-4-carboxamide + fumarate [RHEA:23920]
  N(6)-(1,2-dicarboxyethyl)-AMP = fumarate + AMP [RHEA:16853]

Not placed at a step:
Other members. Genes: PAN0_014d4856 (A0A081CIY7), PAN0_018c5631 (A0A081CL58), PSANT_03603 (A0A5C3FQV5), PSANT_05371 (A0A5C3FTH7), PSANT_06347 (A0A5C3FWU6)
